DNA replication in Aestuariibaculum suncheonense

Class: Genetic information processing. Proteins placed by automatic annotation (unreviewed entries).

Member: ribonucleoside-diphosphate reductase (EC 1.17.4.1). Genes: ICJ84_14190 (A0A8J6QLC0)
  a 2'-deoxyribonucleoside 5'-diphosphate + [thioredoxin]-disulfide + H2O = a ribonucleoside 5'-diphosphate + [thioredoxin]-dithiol [RHEA:23252]
Other members. Genes: ICJ84_14185 (A0A8J6QHL5)
